PpGpp biosynthesis in Amphritea atlantica

Class: Purine metabolism. Proteins placed by automatic annotation (unreviewed entries).

Sub-pathway: ppGpp from GDP
Step 1 of 1: guanosine-3',5'-bis(diphosphate) 3'-diphosphatase (EC 3.1.7.2). Genes: SAMN03080615_04241 (A0A1H9M432)
  guanosine 3',5'-bis(diphosphate) + H2O = GDP + diphosphate + H(+) [RHEA:14253]
